Organism: Brevundimonas subvibrioides ATCC 15264, genome GCF_000144605.1 (Alphaproteobacteria); 6 of 8 orthologous groups of one pathway present.

- UbiE, Ubiquinone/menaquinone biosynthesis C-methylase UbiE/MenG (COG2226): BRESU_RS00230 (WP_013267465.1, 258 aa), BRESU_RS01525 (WP_013267723.1, 293 aa), BRESU_RS04075 (WP_013268235.1, 254 aa), BRESU_RS05870 (WP_013268596.1, 230 aa), BRESU_RS07970 (WP_013269029.1, 238 aa), BRESU_RS11505 (WP_013269728.1, 320 aa), BRESU_RS16410 (WP_083777575.1, 546 aa), BRESU_RS17020 (WP_156796202.1, 412 aa)
- BioF, 7-keto-8-aminopelargonate synthetase (COG0156; EC 2.3.1.47): BRESU_RS09315 (WP_013269293.1, 408 aa), BRESU_RS10385 (WP_013269504.1, 415 aa), BRESU_RS13640 (WP_013270149.1, 397 aa), BRESU_RS14080 (WP_280990781.1, 415 aa), BRESU_RS15365 (WP_013270482.1, 409 aa)
- BioA, Adenosylmethionine-8-amino-7-oxononanoate aminotransferase (COG0161; EC 2.6.1.62): BRESU_RS14070 (WP_013270228.1, 420 aa)
- BioD, Dethiobiotin synthetase (COG0132; EC 6.3.3.3): BRESU_RS14075 (WP_013270229.1, 207 aa)
- BioB, Biotin synthase (COG0502; EC 2.8.1.6): BRESU_RS00185 (WP_013267456.1, 341 aa)
- BirA2, Biotin-protein ligase (COG0340; EC 6.3.4.15): BRESU_RS09695 (WP_013269365.1, 253 aa)
Not found in this genome: CypX (COG2124), BioW (COG1424)

Pathway or system: Biotin biosynthesis.
